Organism: Homo sapiens

Components:
- RALBP1 (RalA-binding protein 1, UniProt Q15311)
- REPS2 (RalBP1-associated Eps domain-containing protein 2, UniProt Q8NFH8)
- KIFC1 (Kinesin-like protein KIFC1, UniProt Q9BW19)

hu.MAP: huMAP3_02704.1
Evidence: machine learning method evidence used in automatic assertion (ECO:0008004)

Complex: Predicted complex KIFC1-RALBP1-REPS2
Complex Portal accession: CPX-11737